Stilbenoid, diarylheptanoid and gingerol biosynthesis - Aegilops tauschii (wheat D)
KEGG pathway ats00945
Organism: Aegilops tauschii (wheat D) (Eukaryotes > Plants > Monocots > Grass family)
Projected from a reference pathway through KEGG orthologs, so not all of it need apply to this organism.
Class: Metabolism > Biosynthesis of other secondary metabolites

## Reactions
* Cinnamoyl-CoA => p-Coumaroyl-CoA. Cinnamoyl-CoA + [Reduced NADPH---hemoprotein reductase] + Oxygen <=> p-Coumaroyl-CoA + [Oxidized NADPH---hemoprotein reductase] + H2O (R08815, EC 1.14.14.91). Catalysed by trans-cinnamate 4-monooxygenase: 109771714, 109754216, 109762639, 109770341, 109751434, 109777191.
* p-Coumaroyl-CoA => 4-Coumaroylshikimate. p-Coumaroyl-CoA + Shikimate <=> CoA + 4-Coumaroylshikimate (R02416, EC 2.3.1.133). Catalysed by shikimate O-hydroxycinnamoyltransferase: 109777634, 109762159, 109748755, 109768410, 109769365, 109771861, 109753347, 109753355, 109753369, 109758637, 109748320, 109753751, 109735971, 109737074, 109735327, 109735659, 109736509, 109783087.
* 4-Coumaroylshikimate => 5-O-Caffeoylshikimic acid. 4-Coumaroylshikimate + [Reduced NADPH---hemoprotein reductase] + Oxygen <=> 5-O-Caffeoylshikimic acid + [Oxidized NADPH---hemoprotein reductase] + H2O (R06582, EC 1.14.14.96). Catalysed by 5-O-(4-coumaroyl)-D-quinate 3'-monooxygenase: 109752053, 109771149, 109775586, 109757203, 109731922.
* 5-O-Caffeoylshikimic acid => Caffeoyl-CoA. 5-O-Caffeoylshikimic acid + CoA <=> Caffeoyl-CoA + Shikimate (R07433, EC 2.3.1.133). Catalysed by shikimate O-hydroxycinnamoyltransferase: 109777634, 109762159, 109748755, 109768410, 109769365, 109771861, 109753347, 109753355, 109753369, 109758637, 109748320, 109753751, 109735971, 109737074, 109735327, 109735659, 109736509, 109783087.
* Caffeoyl-CoA => Feruloyl-CoA. S-Adenosyl-L-methionine + Caffeoyl-CoA <=> S-Adenosyl-L-homocysteine + Feruloyl-CoA (R01942, EC 2.1.1.104). Catalysed by caffeoyl-CoA O-methyltransferase: 109746743, 109744502, 109771777, 109737569, 109786071.
* p-Coumaroyl-CoA => p-Coumaroyl quinic acid. p-Coumaroyl-CoA + Quinate <=> CoA + p-Coumaroyl quinic acid (R07432, EC 2.3.1.133). Catalysed by shikimate O-hydroxycinnamoyltransferase: 109777634, 109762159, 109748755, 109768410, 109769365, 109771861, 109753347, 109753355, 109753369, 109758637, 109748320, 109753751, 109735971, 109737074, 109735327, 109735659, 109736509, 109783087.
* p-Coumaroyl quinic acid => Chlorogenate. p-Coumaroyl quinic acid + [Reduced NADPH---hemoprotein reductase] + Oxygen <=> Chlorogenate + [Oxidized NADPH---hemoprotein reductase] + H2O (R04342, EC 1.14.14.96). Catalysed by 5-O-(4-coumaroyl)-D-quinate 3'-monooxygenase: 109752053, 109771149, 109775586, 109757203, 109731922.
* Chlorogenate => Caffeoyl-CoA. Caffeoyl-CoA + Quinate <=> CoA + Chlorogenate (R01945, EC 2.3.1.133). Catalysed by shikimate O-hydroxycinnamoyltransferase: 109777634, 109762159, 109748755, 109768410, 109769365, 109771861, 109753347, 109753355, 109753369, 109758637, 109748320, 109753751, 109735971, 109737074, 109735327, 109735659, 109736509, 109783087.
* p-Coumaroyl-CoA => Bisdemethoxycurcumin. 2 p-Coumaroyl-CoA + Malonyl-CoA + H2O <=> 3 CoA + Bisdemethoxycurcumin + 2 CO2 (R10233, EC 2.3.1.211). Catalysed by bisdemethoxycurcumin synthase: 109770988, 109782591, 109747018, 109771086, 109768737, 109765137, 109765413, 109739828, 109759063, 109734579, 109739833, 109772782, 109755590, 109770996.
